Organism: Ehrlichia ruminantium str. Welgevonden. Proteins placed by automatic annotation (unreviewed entries).

Sub-pathway: AMP from IMP
Step 2 of 2: adenylosuccinate lyase (EC 4.3.2.2). Genes: purB (ERWE_CDS_02500, A0A0H3LYY6)
  N(6)-(1,2-dicarboxyethyl)-AMP = fumarate + AMP [RHEA:16853]
  (2S)-2-[5-amino-1-(5-phospho-beta-D-ribosyl)imidazole-4-carboxamido]succinate = 5-amino-1-(5-phospho-beta-D-ribosyl)imidazole-4-carboxamide + fumarate [RHEA:23920]

Pathway: AMP biosynthesis via de novo pathway (purine metabolism) in Ehrlichia ruminantium str. Welgevonden.
